Valine, leucine and isoleucine degradation - Tatumella sp. TA1
KEGG pathway tatu00280
Organism: Tatumella sp. TA1 (Prokaryotes > Bacteria > Enterobacteria > Tatumella)
Derived from the reference map by orthology, which does not show that the pathway is active here.
Only part of this genome's gene assignments is listed here.
Class: Metabolism > Amino acid metabolism

Reactions:
- Enzyme N6-(dihydrolipoyl)lysine => Enzyme N6-(lipoyl)lysine. Enzyme N6-(dihydrolipoyl)lysine + NAD+ <=> Enzyme N6-(lipoyl)lysine + NADH + H+ (R07618, EC 1.8.1.4). Catalysed by dihydrolipoyl dehydrogenase: lpdA (EFZ10_11765).
- 2-Methyl-3-oxopropanoate => Propanoyl-CoA. 2-Methyl-3-oxopropanoate + CoA + NAD+ <=> Propanoyl-CoA + CO2 + NADH + H+ (R00922, EC 1.2.1.27). Catalysed by malonate-semialdehyde dehydrogenase (acetylating) / methylmalonate-semialdehyde dehydrogenase: mmsA (EFZ10_13745).
